urate conversion to allantoin I

Organism: Dianthus caryophyllus
Source: CarnationCyc enzyme list, placed on PMN pathways by enzyme name (computationally predicted pathway/genome database)

Identifier: PWY-5691
Pathway class: Urate Degradation
Linked pathways: (S)-(+)-allantoin -> Allantoin Degradation
Evidence in the reference record: computational, experimental
References: PMID 1998721

Summary (from the reference record of this pathway):
The purine degradation pathway plays an important role in nitrogen metabolism in most organisms. The final product of de novo purine biosynthesis, IMP, is degraded through sequential enzymatic steps into urate, which contains a high level of nitrogen [PMID 11891236] (see purine nucleotides degradation I (plants)). In most organisms, including some bacteria, plants, and certain animals, urate is metabolized via a common pathway, producing the stereospecific form (S)-(+)-allantoin as the final product [PMID 16317038]. Some organisms that are not able to degrade urate include humans, apes, birds and reptiles [PMID 16462750]. It has previously been thought that allantoin is formed from urate in a single step, catalyzed by sepiapterin reductase. However, it is now established that the process involves three different enzymes [PMID 16462750]. In the first step of the pathway factor-independent urate hydroxylase catalyzes the conversion of urate to 5-hydroxyisourate. 5-hydroxyisourate is relatively unstable, and indeed decomposes in vitro to yield allantoin. However, this spontaneous reaction is unlikely to be physiologically relevant, because spontaneous decomposition yields racemic allantoin, while organisms contain mostly the (S)-(+)-allantoin enantiomer. An enzyme that catalyzes the hydrolysis of the N1-C6 bond of 5-hydroxyisourate, forming 2-oxo-4-hydroxy-4-carboxy-5-ureidoimidazoline, has been discovered and isolated from Glycine max [PMID 10567345]. An enzyme that catalyzes the decarboxylation of 2-oxo-4-hydroxy-4-carboxy-5-ureidoimidazoline to (S)-(+)-allantoin was first discovered in mouse [PMID 16462750] and later purified from Arabidopsis thaliana col[PMID 20167108, 20511299] and Bacillus subtilis [PMID 17567580]. This pathway is part of various metaboilc processes, including both degradative pathways, such as the degradation of purines to glyoxylate and urea or ammonia, and biosynthetic pathways, such as the plant biosynthesis of ureides, which is part of the mechanism used by tropical legumes to trasport the nitrogen fixed by their bacterial symbionts in the root nodules to the rest of the plant (see ureide biosynthesis).

Steps:
1. urate + dioxygen + H2O => (S)-5-hydroxyisourate + hydrogen peroxide (EC 1.7.3.3; URATE-OXIDASE-RXN)
   enzyme: urate hydroxylase, encoded by DCA29277
2. (S)-5-hydroxyisourate + H2O => (S)-2-oxo-4-hydroxy-4-carboxy-5-ureidoimidazoline + H+ (EC 3.5.2.17; 3.5.2.17-RXN)
   enzyme: 5-hydroxyisourate hydrolase, encoded by DCA4309
3. H+ + (S)-2-oxo-4-hydroxy-4-carboxy-5-ureidoimidazoline => (S)-(+)-allantoin + CO2 (EC 4.1.1.97; RXN-6201)
   enzyme: 5-hydroxy-2-oxo-4-ureido-2,5-dihydro-1H imidazole-5-carboxylate decarboxylase, encoded by DCA4309

Genes (2): DCA29277, DCA4309
